Organism: Medicago truncatula
Source: MapMan bin assignment (PLAZA 5.0)

Protein factor (1):
Medtr4g127860

Protein factor (1):
Medtr7g112060

Protein factor (3):
Medtr1g115920 Medtr4g094355 Medtr5g039050

Protein factor (2):
Medtr4g077490, Medtr4g077320

MapMan bin: RNA processing > pre-mRNA splicing > U2-type-intron-specific major spliceosome > U4/U6 U5 small nuclear ribonucleoprotein particle (snRNP)
Identifier: 16.2.1.5
Parent bin: RNA processing > pre-mRNA splicing > U2-type-intron-specific major spliceosome
Child terms with annotated genes: RNA processing > pre-mRNA splicing > U2-type-intron-specific major spliceosome > U4/U6 U5 small nuclear ribonucleoprotein particle (snRNP) > protein factor (snRNP27) (1); RNA processing > pre-mRNA splicing > U2-type-intron-specific major spliceosome > U4/U6 U5 small nuclear ribonucleoprotein particle (snRNP) > protein factor (SNU23) (1); RNA processing > pre-mRNA splicing > U2-type-intron-specific major spliceosome > U4/U6 U5 small nuclear ribonucleoprotein particle (snRNP) > protein factor (PRPF3) (3); RNA processing > pre-mRNA splicing > U2-type-intron-specific major spliceosome > U4/U6 U5 small nuclear ribonucleoprotein particle (snRNP) > protein factor (USP39) (2)
